# Photosynthesis > CAM/C4 photosynthesis

Organism: Chondrus crispus
Source: MapMan bin assignment (Mercator4 X4, Ensembl Plants 39)

Photosynthesis > CAM/C4 photosynthesis > phosphoenolpyruvate (PEP) carboxylase activity (1):
- CHC_T00008437001 (phosphoenolpyruvate carboxylase)

Photosynthesis > CAM/C4 photosynthesis > NAD-dependent malate dehydrogenase (3):
CHC_T00008600001, CHC_T00008733001, CHC_T00009350001

Identifier: 1.4
Parent bin: Photosynthesis
Child terms with annotated genes: Photosynthesis > CAM/C4 photosynthesis > phosphoenolpyruvate (PEP) carboxylase activity (1); Photosynthesis > CAM/C4 photosynthesis > NAD-dependent malate dehydrogenase (3)
